Phosphatidylethanolamine biosynthesis in Cepphus grylle

Class: Phospholipid metabolism. Proteins placed by automatic annotation (unreviewed entries).

Other members. Genes: Pcyt2 (CEPGRY_R00497, A0A7L3RYD0), Pisd (CEPGRY_R09976, A0A7L3RZK1)
